IL17RC
Organism: Gallus gallus

Ligands in cell-cell communication lists:
- IL17F: listed by ConnectomeDB2025; inferred from the human pair; PMID 18684971